Organism: Ceraceosorus guamensis. Proteins placed by automatic annotation (unreviewed entries).

Sub-pathway: S-methyl-5-thio-alpha-D-ribose 1-phosphate from S-methyl-5'-thioadenosine (phosphorylase route)
Step 1 of 1: S-methyl-5'-thioadenosine phosphorylase (EC 2.4.2.28). Genes: IE81DRAFT_284574 (A0A316WDZ6)
  S-methyl-5'-thioadenosine + phosphate = 5-(methylsulfanyl)-alpha-D-ribose 1-phosphate + adenine [RHEA:11852]

Pathway: L-methionine biosynthesis via salvage pathway (amino-acid biosynthesis) in Ceraceosorus guamensis.
